Organism: Poseidonocella sedimentorum. Proteins placed by automatic annotation (unreviewed entries).

Sub-pathway: 3-deoxy-D-manno-octulosonate from D-ribulose 5-phosphate
Step 2 of 3: 3-deoxy-8-phosphooctulonate synthase (EC 2.5.1.55). Genes: kdsA (SAMN04515673_11033, A0A1I6ED58)
  D-arabinose 5-phosphate + phosphoenolpyruvate + H2O = 3-deoxy-alpha-D-manno-2-octulosonate-8-phosphate + phosphate [RHEA:14053]

Pathway: 3-deoxy-D-manno-octulosonate biosynthesis (carbohydrate biosynthesis) in Poseidonocella sedimentorum.
